MapMan bin: Chromatin organisation > nucleosome remodeling > other chromatin remodeling activities > Rad54-like group
Species: Triticum dicoccoides
Database: MapMan bin assignment (PLAZA 5.0)
Identifier: 12.4.8.1
Parent bin: Chromatin organisation > nucleosome remodeling > other chromatin remodeling activities
Child terms with annotated genes: Chromatin organisation > nucleosome remodeling > other chromatin remodeling activities > Rad54-like group > chromatin remodeling factor (RAD54) (2); Chromatin organisation > nucleosome remodeling > other chromatin remodeling activities > Rad54-like group > chromatin remodeling factor (ATRX) (2)

Chromatin organisation > nucleosome remodeling > other chromatin remodeling activities > Rad54-like group > chromatin remodeling factor (RAD54) (2):
- LOC119317987 (DNA repair and recombination protein RAD54-like)
- TRIDC6BG056330

Chromatin organisation > nucleosome remodeling > other chromatin remodeling activities > Rad54-like group > chromatin remodeling factor (ATRX) (2):
TRIDC1BG025970, TRIDC1AG021840
